KDO(2)-lipid A biosynthesis in Thiosulfatimonas sediminis

Class: Glycolipid biosynthesis. Proteins placed by automatic annotation (unreviewed entries).

Other members. Genes: acpP (THMIRHAS_16370, A0A6F8PW85)
